Organism: Proteus myxofaciens ATCC 19692. Proteins placed by automatic annotation (unreviewed entries).

Other members. Genes: M983_1300 (A0A198G561)

Pathway: alginate biosynthesis (glycan biosynthesis) in Proteus myxofaciens ATCC 19692.
